Chorismate biosynthesis in Pandoraea pneumonica

Class: Metabolic intermediate biosynthesis. Proteins placed by automatic annotation (unreviewed entries).

Sub-pathway: chorismate from D-erythrose 4-phosphate and phosphoenolpyruvate
Step 1 of 7: 3-deoxy-7-phosphoheptulonate synthase (EC 2.5.1.54). Genes: PPN31114_03415 (A0A5E4WNT2)
  D-erythrose 4-phosphate + phosphoenolpyruvate + H2O = 7-phospho-2-dehydro-3-deoxy-D-arabino-heptonate + phosphate [RHEA:14717]
Step 2 of 7: 3-dehydroquinate synthase (EC 4.2.3.4). Genes: aroB (PPN31114_05176, A0A5E4Z7Q5)
  7-phospho-2-dehydro-3-deoxy-D-arabino-heptonate = 3-dehydroquinate + phosphate [RHEA:21968]
Step 3 of 7: 3-dehydroquinate dehydratase (EC 4.2.1.10). Genes: aroQ (PPN31114_03830, A0A5E4XD41), aroQ_1 (PPN31114_04556, A0A5E4YJG7)
  3-dehydroquinate = 3-dehydroshikimate + H2O [RHEA:21096]
Step 4 of 7: shikimate dehydrogenase (NADP(+)) (EC 1.1.1.25). Genes: aroE (PPN31114_03822, A0A5E4XD46)
  shikimate + NADP(+) = 3-dehydroshikimate + NADPH + H(+) [RHEA:17737]
Step 5 of 7: shikimate kinase (EC 2.7.1.71). Genes: aroK_1 (PPN31114_00514, A0A5E4S047), aroK (PPN31114_04316, A0A5E4Y6S1), aroK_2 (PPN31114_05177, A0A5E4Z8S4)
  shikimate + ATP = 3-phosphoshikimate + ADP + H(+) [RHEA:13121]
Step 6 of 7: 3-phosphoshikimate 1-carboxyvinyltransferase (EC 2.5.1.19). Genes: aroA (PPN31114_04765, A0A5E4YTB9)
  3-phosphoshikimate + phosphoenolpyruvate = 5-O-(1-carboxyvinyl)-3-phosphoshikimate + phosphate [RHEA:21256]
Step 7 of 7: chorismate synthase (EC 4.2.3.5). Genes: aroC (PPN31114_00021, A0A5E4R8M1)
  5-O-(1-carboxyvinyl)-3-phosphoshikimate = chorismate + phosphate [RHEA:21020]
